Organism: Setaria viridis
Source: MapMan bin assignment (PLAZA 5.0)

Genes assigned to this bin (2):
- LOC117866550 (DExH-box ATP-dependent RNA helicase DExH10)
- LOC117851890 (DExH-box ATP-dependent RNA helicase DExH9)

MapMan bin: RNA processing > RNA surveillance > exosome complex > associated co-factor activities > Nuclear Exosome Targeting (NEXT) activation complex > RNA helicase component MTR4/HEN2
Identifier: 16.4.1.2.3.1
Parent bin: RNA processing > RNA surveillance > exosome complex > associated co-factor activities > Nuclear Exosome Targeting (NEXT) activation complex
